Carbohydrate metabolism > sucrose metabolism > biosynthesis > sucrose-phosphate synthase
Chara braunii, MapMan bin assignment (PLAZA 5.0)

Identifier: 3.1.2.7
Parent bin: Carbohydrate metabolism > sucrose metabolism > biosynthesis

Genes assigned to this bin (1):
- CBR_g48279
